Ligand: MFGE8
Organism: Bos taurus
Protein name: Lactadherin

Receptors in cell-cell communication lists:
1. ITGA8: listed by ConnectomeDB2025; inferred from the human pair; PMID 27092791
2. ITGAV (Integrin alpha-V): listed by ConnectomeDB2025; inferred from the human pair; PMID 17620600, 24441829
3. ITGB1 (Integrin beta-1): listed by ConnectomeDB2025; inferred from the human pair; PMID 27092791, 34041925
4. ITGB3: listed by ConnectomeDB2025; inferred from the human pair; PMID 24441829
5. ITGB5 (Integrin beta-5): listed by ConnectomeDB2025; inferred from the human pair; PMID 17620600